Organism: Zea mays CML277
Source: MaizeGDB_E2P2_CML277 E2P2 pathway table (computationally predicted pathway/genome database)

Reaction steps:
1. L-tryptophan + dioxygen + NADPH => N-hydroxy-L-tryptophan + NADP+ + H2O
   no enzyme is linked to this step in the database
2. N-hydroxy-L-tryptophan + dioxygen + NADPH + H+ => N,N-dihydroxy-L-tryptophan + NADP+ + H2O
   no enzyme is linked to this step in the database
3. H+ + N,N-dihydroxy-L-tryptophan => (E)-indol-3-ylacetaldoxime + CO2 + H2O (spontaneous)
4. (E)-indol-3-ylacetaldoxime => (indole-3-yl)acetonitrile + H2O (EC 4.99.1.6)
   no enzyme is linked to this step in the database
5. (indole-3-yl)acetonitrile + glutathione + an oxidized electron carrier => 2-(glutathione-S-yl)-2-(1H-indol-3-yl)-acetonitrile + a reduced two electron carrier (EC 2.5.1)
   enzyme: enzyme, encoded by Zm00024ab003000, Zm00024ab003010, Zm00024ab003020, Zm00024ab003030, Zm00024ab003170, Zm00024ab021870, Zm00024ab021890, Zm00024ab021900, Zm00024ab021910, Zm00024ab021930, Zm00024ab021940, Zm00024ab021950, Zm00024ab021960, Zm00024ab021990, Zm00024ab022010, Zm00024ab022690, Zm00024ab022700, Zm00024ab022740, Zm00024ab022760, Zm00024ab033490, Zm00024ab043150, Zm00024ab048860, Zm00024ab051330, Zm00024ab052630, Zm00024ab055650, Zm00024ab060730, Zm00024ab066370, Zm00024ab067180, Zm00024ab083660, Zm00024ab086630, Zm00024ab087060, Zm00024ab099840, Zm00024ab104540, Zm00024ab115910, Zm00024ab131720, Zm00024ab134030, Zm00024ab140890, Zm00024ab142530, Zm00024ab143710, Zm00024ab143730, Zm00024ab143740, Zm00024ab143750, Zm00024ab143760, Zm00024ab143780, Zm00024ab143790, Zm00024ab143800, Zm00024ab143810, Zm00024ab144850, Zm00024ab145600, Zm00024ab147230, Zm00024ab154710, Zm00024ab157080, Zm00024ab158840, Zm00024ab159580, Zm00024ab165190, Zm00024ab170360, Zm00024ab170400, Zm00024ab176540, Zm00024ab179450, Zm00024ab186230, Zm00024ab194420, Zm00024ab197960, Zm00024ab198990, Zm00024ab201090, Zm00024ab208300, Zm00024ab208600, Zm00024ab222020, Zm00024ab222030, Zm00024ab226550, Zm00024ab244330, Zm00024ab248320, Zm00024ab260650, Zm00024ab261110, Zm00024ab261130, Zm00024ab271140, Zm00024ab279060, Zm00024ab282450, Zm00024ab282530, Zm00024ab285100, Zm00024ab286260, Zm00024ab286660, Zm00024ab289720, Zm00024ab293400, Zm00024ab294430, Zm00024ab305590, Zm00024ab322310, Zm00024ab327890, Zm00024ab327900, Zm00024ab335880, Zm00024ab341300, Zm00024ab352780, Zm00024ab363220, Zm00024ab364260, Zm00024ab364660, Zm00024ab365620, Zm00024ab370230, Zm00024ab378410, Zm00024ab385750, Zm00024ab393250, Zm00024ab401880, Zm00024ab404880, Zm00024ab411350, Zm00024ab411360, Zm00024ab413460, Zm00024ab413470, Zm00024ab415560, Zm00024ab420470, Zm00024ab423210, Zm00024ab427990, Zm00024ab429120, Zm00024ab443450
6. 2-(glutathione-S-yl)-2-(1H-indol-3-yl)-acetonitrile + H2O => 2-(glycylcystein-S-yl)-2-(1H-indol-3-yl)-acetonitrile + L-glutamate (EC 3.4.19)
   enzyme: enzyme, encoded by Zm00024ab010390, Zm00024ab054170, Zm00024ab062430, Zm00024ab101490, Zm00024ab206460, Zm00024ab209990, Zm00024ab220750, Zm00024ab237660
7. 2-(glycylcystein-S-yl)-2-(1H-indol-3-yl)-acetonitrile + H2O => 2-(cystein-S-yl)-2-(1H-indol-3-yl)-acetonitrile + glycine (EC 3.4.17)
   no enzyme is linked to this step in the database
8. 2-(cystein-S-yl)-2-(1H-indol-3-yl)-acetonitrile + NADP+ => dihydrocamalexate + hydrogen cyanide + NADPH + 2 H+
   no enzyme is linked to this step in the database
9. dihydrocamalexate + NADP+ + H+ => camalexin + CO2 + NADPH + H+
   no enzyme is linked to this step in the database

Genes (119): Zm00024ab003000, Zm00024ab003010, Zm00024ab003020, Zm00024ab003030, Zm00024ab003170, Zm00024ab021870, Zm00024ab021890, Zm00024ab021900, Zm00024ab021910, Zm00024ab021930, Zm00024ab021940, Zm00024ab021950, Zm00024ab021960, Zm00024ab021990, Zm00024ab022010, Zm00024ab022690, Zm00024ab022700, Zm00024ab022740, Zm00024ab022760, Zm00024ab033490, Zm00024ab043150, Zm00024ab048860, Zm00024ab051330, Zm00024ab052630, Zm00024ab055650, Zm00024ab060730, Zm00024ab066370, Zm00024ab067180, Zm00024ab083660, Zm00024ab086630, Zm00024ab087060, Zm00024ab099840, Zm00024ab104540, Zm00024ab115910, Zm00024ab131720, Zm00024ab134030, Zm00024ab140890, Zm00024ab142530, Zm00024ab143710, Zm00024ab143730, Zm00024ab143740, Zm00024ab143750, Zm00024ab143760, Zm00024ab143780, Zm00024ab143790, Zm00024ab143800, Zm00024ab143810, Zm00024ab144850, Zm00024ab145600, Zm00024ab147230, Zm00024ab154710, Zm00024ab157080, Zm00024ab158840, Zm00024ab159580, Zm00024ab165190, Zm00024ab170360, Zm00024ab170400, Zm00024ab176540, Zm00024ab179450, Zm00024ab186230, Zm00024ab194420, Zm00024ab197960, Zm00024ab198990, Zm00024ab201090, Zm00024ab208300, Zm00024ab208600, Zm00024ab222020, Zm00024ab222030, Zm00024ab226550, Zm00024ab244330, Zm00024ab248320, Zm00024ab260650, Zm00024ab261110, Zm00024ab261130, Zm00024ab271140, Zm00024ab279060, Zm00024ab282450, Zm00024ab282530, Zm00024ab285100, Zm00024ab286260, Zm00024ab286660, Zm00024ab289720, Zm00024ab293400, Zm00024ab294430, Zm00024ab305590, Zm00024ab322310, Zm00024ab327890, Zm00024ab327900, Zm00024ab335880, Zm00024ab341300, Zm00024ab352780, Zm00024ab363220, Zm00024ab364260, Zm00024ab364660, Zm00024ab365620, Zm00024ab370230, Zm00024ab378410, Zm00024ab385750, Zm00024ab393250, Zm00024ab401880, Zm00024ab404880, Zm00024ab411350, Zm00024ab411360, Zm00024ab413460, Zm00024ab413470, Zm00024ab415560, Zm00024ab420470, Zm00024ab423210, Zm00024ab427990, Zm00024ab429120, Zm00024ab443450, Zm00024ab010390, Zm00024ab054170, Zm00024ab062430, Zm00024ab101490, Zm00024ab206460, Zm00024ab209990, Zm00024ab220750, Zm00024ab237660

The pathway described above is: camalexin biosynthesis

Identifier: CAMALEXIN-SYN
Pathway class: Indole Phytoalexin Biosynthesis
Evidence in the reference record: experimental
References: PMID 15148388, 9046593, 16766671, 17073786

Summary (from the reference record of this pathway):
Camalexin is the main phytoalexin in Arabidopsis. It is involved in plant defense and has cancer-preventive property. The accumulation of camalexin in Arabidopsis is induced by a variety of microorganisms including bacteria, fungi and oomycetes. Camalexin was previously proposed to be derived from indole-3-carboxaldehyde, independent of tryptophan. Recently, genetic evidence showed that camalexin is directly derived from tryptophan via indole-3-acetaldoxime, a branch point metabolite that also leads to the biosynthesis of secondary metabolites glucosinolates (glucosinolate biosynthesis from tryptophan) and the plant hormone IAA (IAA biosynthesis I). Double-mutants of CYP79B2 and CYP79B3 were devoid of camalexin [PMID 15148388]. Indole-3-acetaldoxime is consequently converted to indole-3-acetonitrile (IAN) by CYP71A13 [PMID 17573535]. In vivo feeding experiments suggested that the thiazole ring of camalexin is derived from cysteine [PMID 9046593]. The exact steps of the thiazole ring formation remained elusive until recently. In a metabolomics study, the IAN conjugate Cys(IAN) was found to be an intermediate of camalexin biosynthesis. The formation of Cys(IAN) possibly proceeds via intermediates γGluCYs(IAN)Gly and γGluCYs(IAN). Accumulation of these three compounds was detected in CYP71B15 mutants in an in vivo feeding experiment [PMID 19567707]. CYP71B15 was previously shown to catalyze the last step of camalexin biosynthesis, converting dihydrocamalexin (DHCA) to camalexin. CYP71B15 is a novel plant enzyme in that it is the only known cytochrome P450 in plants results in simultaneous decarboxylation and introduction of a C-C double bond [PMID 16766671]. More interestingly, CYP71B15 is recently found a multifunctional enzyme that also catalyzes the NADPH-dependent conversions of Cys(IAN) to DHCA [PMID 19567706]. During the conversion of one molecule Cys(IAN) to DHCA, one molecule of cyanide is released. In planta accumulation of cyanide may shut down the CYP P450 catalyzed camalexin biosynthesis process and thus cyanide is possibly detoxified via the cyanide detoxification pathway (cyanide detoxification). The biosynthetic pathway is coordinately induced, strictly localized to the site of pathogen infection [PMID 17073786].
